L-threonine degradation via oxydo-reductase pathway in Kribbella voronezhensis

Class: Amino-acid degradation. Proteins placed by automatic annotation (unreviewed entries).

Sub-pathway: glycine from L-threonine
Step 1 of 2: L-threonine 3-dehydrogenase (EC 1.1.1.103). Genes: tdh (EV138_3851, A0A4R7TFE4)
  L-threonine + NAD(+) = (2S)-2-amino-3-oxobutanoate + NADH + H(+) [RHEA:13161]
Step 2 of 2: glycine C-acetyltransferase (EC 2.3.1.29). Genes: kbl (EV138_3850, A0A4R7TDU1)
  glycine + acetyl-CoA = (2S)-2-amino-3-oxobutanoate + CoA [RHEA:20736]
